# Pyruvate metabolism - Cylindrospermum stagnale
KEGG pathway csg00620
Organism: Cylindrospermum stagnale (Prokaryotes > Bacteria > Cyanobacteriota > Cylindrospermum)
Derived from the reference map by orthology, which does not show that the pathway is active here.
Class: Metabolism > Carbohydrate metabolism

Pyruvate oxidation, pyruvate => acetyl-CoA (module M00307, complete in this genome):
(1) Pyruvate + Thiamin diphosphate => 2-(alpha-Hydroxyethyl)thiamine diphosphate. Pyruvate + Thiamin diphosphate <=> 2-(alpha-Hydroxyethyl)thiamine diphosphate + CO2 (R00014, EC 1.2.4.1). Catalysed by pyruvate dehydrogenase E1 component subunit alpha: Cylst_0038; pyruvate dehydrogenase E1 component subunit beta: Cylst_4857.
(2) 2-(alpha-Hydroxyethyl)thiamine diphosphate + Enzyme N6-(lipoyl)lysine <=> [Dihydrolipoyllysine-residue acetyltransferase] S-acetyldihydrolipoyllysine + Thiamin diphosphate (R03270, EC 1.2.4.1). Catalysed by pyruvate dehydrogenase E1 component subunit alpha: Cylst_0038; pyruvate dehydrogenase E1 component subunit beta: Cylst_4857.
(3) [Dihydrolipoyllysine-residue acetyltransferase] S-acetyldihydrolipoyllysine <=> Acetyl-CoA + Enzyme N6-(dihydrolipoyl)lysine. Acetyl-CoA + Enzyme N6-(dihydrolipoyl)lysine <=> CoA + [Dihydrolipoyllysine-residue acetyltransferase] S-acetyldihydrolipoyllysine (R02569, EC 2.3.1.12). Catalysed by pyruvate dehydrogenase E2 component (dihydrolipoyllysine-residue acetyltransferase): Cylst_4775.
- Alternative to steps 1-3: Pyruvate => Acetyl-CoA. Pyruvate + CoA + NAD+ <=> Acetyl-CoA + CO2 + NADH + H+ (R00209, EC 1.2.1.104). Catalysed by pyruvate dehydrogenase E1 component subunit alpha: Cylst_0038; pyruvate dehydrogenase E1 component subunit beta: Cylst_4857; dihydrolipoyl dehydrogenase: Cylst_1946; pyruvate dehydrogenase E2 component (dihydrolipoyllysine-residue acetyltransferase): Cylst_4775. Alternatively: 2 Reduced ferredoxin + Acetyl-CoA + CO2 + 2 H+ <=> 2 Oxidized ferredoxin + Pyruvate + CoA (R01196, EC 1.2.7.1). Catalysed by pyruvate-ferredoxin/flavodoxin oxidoreductase: Cylst_2025. Alternatively: Pyruvate + CoA + Oxidized flavodoxin <=> Acetyl-CoA + CO2 + Reduced flavodoxin (R10866, EC 1.2.8.1). Catalysed by pyruvate-ferredoxin/flavodoxin oxidoreductase: Cylst_2025.
(4) Enzyme N6-(dihydrolipoyl)lysine <=> Enzyme N6-(lipoyl)lysine. Enzyme N6-(dihydrolipoyl)lysine + NAD+ <=> Enzyme N6-(lipoyl)lysine + NADH + H+ (R07618, EC 1.8.1.4). Catalysed by dihydrolipoyl dehydrogenase: Cylst_1946.

CAM (Crassulacean acid metabolism), dark (module M00168, complete in this genome):
(1) Phosphoenolpyruvate + CO2 => Oxaloacetate. Orthophosphate + Oxaloacetate <=> H2O + Phosphoenolpyruvate + CO2 (R00345, EC 4.1.1.31). Catalysed by phosphoenolpyruvate carboxylase: Cylst_5693.
(2) Oxaloacetate <=> (S)-Malate. (S)-Malate + NAD+ <=> Oxaloacetate + NADH + H+ (R00342, EC 1.1.1.37). Catalysed by malate dehydrogenase: Cylst_4943.

Further reactions:
- Acetyl phosphate <=> Acetate. ATP + Acetate <=> ADP + Acetyl phosphate (R00315, EC 2.7.2.1). Catalysed by acetate kinase: Cylst_3356.
- Pyruvate <=> Phosphoenolpyruvate. ATP + Pyruvate + H2O <=> AMP + Phosphoenolpyruvate + Orthophosphate (R00199, EC 2.7.9.2). Catalysed by pyruvate, water dikinase: Cylst_0660, Cylst_1823, Cylst_2262, Cylst_3783.
- Phosphoenolpyruvate => Pyruvate. ATP + Pyruvate <=> ADP + Phosphoenolpyruvate (R00200, EC 2.7.1.40). Catalysed by pyruvate kinase: Cylst_1406.
- Acetyl phosphate => Acetate. Acetyl phosphate + H2O <=> Acetate + Orthophosphate (R00317, EC 3.6.1.7). Catalysed by acylphosphatase: Cylst_3340.
- Acetate <=> Acetyl adenylate. ATP + Acetate <=> Diphosphate + Acetyl adenylate (R00316, EC 6.2.1.1). Catalysed by acetyl-CoA synthetase: Cylst_3844.
- Acetyl adenylate <=> Acetyl-CoA. Acetyl adenylate + CoA <=> AMP + Acetyl-CoA (R00236, EC 6.2.1.1). Catalysed by acetyl-CoA synthetase: Cylst_3844.
- Acetyl-CoA => (R)-2-Hydroxybutane-1,2,4-tricarboxylate. Acetyl-CoA + H2O + 2-Oxoglutarate <=> (R)-2-Hydroxybutane-1,2,4-tricarboxylate + CoA (R00271, EC 2.3.3.14). Catalysed by homocitrate synthase NifV: Cylst_5393.
- (S)-Malate <=> Pyruvate. (S)-Malate + NAD+ <=> Pyruvate + CO2 + NADH + H+ (R00214, EC 1.1.1.38). Catalysed by malate dehydrogenase (oxaloacetate-decarboxylating): Cylst_5688.
- Acetyl-CoA => Malonyl-CoA. ATP + Acetyl-CoA + HCO3- <=> ADP + Orthophosphate + Malonyl-CoA (R00742, EC 6.4.1.2). Catalysed by acetyl-CoA carboxylase, biotin carboxylase subunit: Cylst_5581; acetyl-CoA carboxylase carboxyl transferase subunit alpha: Cylst_0695; acetyl-CoA carboxylase carboxyl transferase subunit beta: Cylst_2948; acetyl-CoA carboxylase biotin carboxyl carrier protein: Cylst_5380.
- Acetyl-CoA => alpha-Isopropylmalate. alpha-Isopropylmalate + CoA <=> Acetyl-CoA + 3-Methyl-2-oxobutanoic acid + H2O (R01213, EC 2.3.3.13). Catalysed by 2-isopropylmalate synthase: Cylst_0167, Cylst_0795, Cylst_4612, Cylst_6153.
- (R)-Lactate <=> Pyruvate. (R)-Lactate + NAD+ <=> Pyruvate + NADH + H+ (R00704, EC 1.1.1.28). Catalysed by D-lactate dehydrogenase: Cylst_0056.
- Phosphoenolpyruvate => Pyruvate. Nucleoside triphosphate + Pyruvate <=> NDP + Phosphoenolpyruvate (R02320, EC 2.7.1.40). Catalysed by pyruvate kinase: Cylst_1406.
- Ethanol <=> Acetaldehyde. Ethanol + NADP+ <=> Acetaldehyde + NADPH + H+ (R00746, EC 1.1.1.2). Catalysed by alcohol dehydrogenase (NADP+): Cylst_6263.
- Acetaldehyde <=> Acetate. Acetaldehyde + NAD+ + H2O <=> Acetate + NADH + H+ (R00710, EC 1.2.1.3). Catalysed by aldehyde dehydrogenase (NAD+): Cylst_0242, Cylst_5773.
- Ethanol <=> Acetaldehyde. Ethanol + NAD+ <=> Acetaldehyde + NADH + H+ (R00754, EC 1.1.1.1). Catalysed by S-(hydroxymethyl)glutathione dehydrogenase / alcohol dehydrogenase: Cylst_3376; alcohol dehydrogenase, propanol-preferring: Cylst_3339.
- (R)-S-Lactoylglutathione => (R)-Lactate. (R)-S-Lactoylglutathione + H2O <=> Glutathione + (R)-Lactate (R01736, EC 3.1.2.6). Catalysed by hydroxyacylglutathione hydrolase: Cylst_0449.
- (R)-S-Lactoylglutathione <=> Methylglyoxal. (R)-S-Lactoylglutathione <=> Glutathione + Methylglyoxal (R02530, EC 4.4.1.5). Catalysed by lactoylglutathione lyase: Cylst_1154, Cylst_5649.

Modules complete in this genome:
- CAM (Crassulacean acid metabolism), dark (M00168)
- Pyruvate oxidation, pyruvate => acetyl-CoA (M00307)
